Protein translocation > chloroplast
Chenopodium quinoa, MapMan bin assignment (PLAZA 5.0)

Identifier: 23.1
Parent bin: Protein translocation
Child terms with annotated genes: Protein translocation > chloroplast > outer envelope insertion system (2); Protein translocation > chloroplast > outer envelope TOC translocation system (14); Protein translocation > chloroplast > inner envelope TIC translocation system (41); Protein translocation > chloroplast > inner envelope Sec2 post-import insertion system (6); Protein translocation > chloroplast > thylakoid membrane Sec1 translocation system (6); Protein translocation > chloroplast > thylakoid membrane Tat translocation system (5); Protein translocation > chloroplast > thylakoid membrane SRP insertion system (14)

Protein translocation > chloroplast > outer envelope insertion system (2):
AUR62012848 LOC110731206

Protein translocation > chloroplast > outer envelope TOC translocation system (14):
- AUR62008663
- AUR62010075
- AUR62010114
- AUR62011201
- AUR62012409
- AUR62013109
- AUR62020025
- AUR62025872
- AUR62031530
- AUR62033106
- LOC110688375 (protein TOC75-3, chloroplastic)
- LOC110702868 (chaperone protein dnaJ 8, chloroplastic-like)
- LOC110725566 (translocase of chloroplast 90, chloroplastic-like)
- LOC110739573 (translocase of chloroplast 120, chloroplastic-like)

Protein translocation > chloroplast > inner envelope TIC translocation system (41):
- AUR62024833
- LOC110714949 (protein TIC 22-like, chloroplastic)
- AUR62034517
- LOC110729631 (short-chain dehydrogenase TIC 32, chloroplastic-like)
- AUR62023939
- LOC110711790 (protein TIC 22-like, chloroplastic)
- LOC110729628 (short-chain dehydrogenase TIC 32, chloroplastic-like)
- AUR62003594
- AUR62039898
- AUR62030513
- AUR62032991
- LOC110684208 (protein TIC110, chloroplastic-like)
- LOC110712369 (protein TIC 20-I, chloroplastic-like)
- AUR62030780
- AUR62011364
- LOC110709978 (protein TIC 20-I, chloroplastic-like)
- AUR62032447
- LOC110707554 (ATP-dependent zinc metalloprotease FTSH 12, chloroplastic-like)
- AUR62032384
- AUR62040740
- LOC110724875 (probable inactive ATP-dependent zinc metalloprotease FTSHI 3, chloroplastic)
- LOC110705044 (protein TIC 62, chloroplastic-like)
- AUR62030850
- LOC110700602 (malate dehydrogenase, chloroplastic-like)
- AUR62004590
- LOC110715282 (probable inactive ATP-dependent zinc metalloprotease FTSHI 3, chloroplastic)
- LOC110725249 (protein TIC 40, chloroplastic-like)
- LOC110726448 (malate dehydrogenase, chloroplastic-like)
- LOC110738114 (protein TIC 100-like)
- LOC110684658 (protein TIC110, chloroplastic-like)
- LOC110694974 (protein TIC 22, chloroplastic-like)
- LOC110693831 (short-chain dehydrogenase TIC 32, chloroplastic-like)
- AUR62024771
- LOC110729848 (probable inactive ATP-dependent zinc metalloprotease FTSHI 2, chloroplastic)
- AUR62011223
- AUR62017907
- AUR62022180
- AUR62041554
- LOC110689818 (malate dehydrogenase, chloroplastic-like)
- LOC110728589 (malate dehydrogenase, chloroplastic-like)
- LOC110724546 (protein TIC 20-I, chloroplastic-like)

Protein translocation > chloroplast > inner envelope Sec2 post-import insertion system (6):
LOC110685946, AUR62010011, LOC110689146, LOC110734991, LOC110738953, LOC110725723

Protein translocation > chloroplast > thylakoid membrane Sec1 translocation system (6):
AUR62034746, AUR62039977, AUR62042009, LOC110713424, LOC110721076, LOC110733187

Protein translocation > chloroplast > thylakoid membrane Tat translocation system (5):
- LOC110714697 (sec-independent protein translocase protein TATC, chloroplastic-like)
- AUR62037257
- LOC110737089 (sec-independent protein translocase protein TATA, chloroplastic-like)
- LOC110693838 (sec-independent protein translocase protein TATB, chloroplastic-like)
- LOC110729622 (sec-independent protein translocase protein TATB, chloroplastic-like)

Protein translocation > chloroplast > thylakoid membrane SRP insertion system (14):
LOC110704515, AUR62015702, LOC110721002, AUR62024204, AUR62032418, LOC110684084, AUR62024876, LOC110713902, LOC110730998, AUR62024802, AUR62040625, LOC110688447, LOC110729593, LOC110731742
